Organism: Periweissella cryptocerci 26KH-42, genome GCF_004358325.1 (Bacilli); 2 of 8 orthologous groups of one pathway present.

- CysE, Serine acetyltransferase (COG1045; EC 2.3.1.30): EQG49_RS06755 (WP_133363259.1, 165 aa)
  L-serine + acetyl-CoA = O-acetyl-L-serine + CoA
- CysK, Cysteine synthase (COG0031; EC 2.5.1.47): EQG49_RS06750 (WP_175577946.1, 304 aa)
  O-acetyl-L-serine + hydrogen sulfide = L-cysteine + acetate
Not found in this genome: CysN (COG2895), MET3 (COG2046), CysC (COG0529), CysH (COG0175), CysJ (COG0369), CysI (COG0155)

Pathway or system: Cysteine biosynthesis.
